DTTP biosynthesis in Cytospora leucostoma

Class: Pyrimidine metabolism. Proteins placed by automatic annotation (unreviewed entries).

Member: thymidylate synthase (EC 2.1.1.45). Genes: VPNG_04477 (A0A423XC07)
  dUMP + (6R)-5,10-methylene-5,6,7,8-tetrahydrofolate = 7,8-dihydrofolate + dTMP [RHEA:12104]
